Coenzyme metabolism > prenylquinone biosynthesis > plastoquinone biosynthesis > accessory protein activities > regulatory protein (PGR6) of plastoquinone homeostasis
Lotus japonicus, MapMan bin assignment (MapMan store resource 543)

Identifier: 7.8.4.3.1
Parent bin: Coenzyme metabolism > prenylquinone biosynthesis > plastoquinone biosynthesis > accessory protein activities

Genes assigned to this bin (1):
- lotjagi5g1v0065700
